phaeogem Halopteris paniculata: folate transformations II
Organism: Halopteris paniculata
9 reactions and 19 genes.

reaction | equation | compartment | EC | gene rule | PMID
5-Formyltetrahydrofolate cyclo-ligase (ADP-forming) | a (6S)-5-formyltetrahydrofolate + ATP → a 5,10-methenyltetrahydrofolate + ADP + phosphate | cytosol | - | (H_paniculata_contig1666_3760_1) or (H_paniculata_contig475_11798_1) | -
5,10-Methenyltetrahydrofolate 5-hydrolase(decyclizing) | a 5,10-methenyltetrahydrofolate + H2O ⇌ an N10-formyltetrahydrofolate + H+ | cytosol | - | (H_paniculata_contig348_9280_1) or (H_paniculata_contig702_14970_1) or (H_paniculata_contig135_2170_1) or (H_paniculata_contig82045_16232_1 and H_paniculata_contig135_2170_1) or (H_paniculata_contig82045_16232_1 and H_paniculata_contig135_2170_1 and H_paniculata_contig348_9280_1) or (H_paniculata_contig5478_12940_1) or (H_paniculata_contig82045_16232_1) | -
5,10-methylenetetrahydrofolate:NADP+ oxidoreductase | a 5,10-methylenetetrahydrofolate + NADP+ ⇌ a 5,10-methenyltetrahydrofolate + NADPH | cytosol | - | (H_paniculata_contig348_9280_1) or (H_paniculata_contig82045_16232_1 and H_paniculata_contig135_2170_1) or (H_paniculata_contig702_14970_1) or (H_paniculata_contig82045_16232_1) or (H_paniculata_contig135_2170_1) or (H_paniculata_contig82045_16232_1 and H_paniculata_contig135_2170_1 and H_paniculata_contig348_9280_1) or (H_paniculata_contig5478_12940_1) | -
5-Methyltetrahydrofolate:L-homocysteine S-methyltransferase | a 5-methyltetrahydrofolate + L-homocysteine → L-methionine + a tetrahydrofolate | cytosol | - | (H_paniculata_contig3900_10168_1 and H_paniculata_contig15147_3042_1) or (H_paniculata_contig7986_16005_1) or (H_paniculata_contig3900_10168_1 and H_paniculata_contig3900_10169_1 and H_paniculata_contig15147_3042_1) or (H_paniculata_contig3900_10169_1) or (H_paniculata_contig3900_10168_1) or (H_paniculata_contig15147_3042_1) | -
Formate:tetrahydrofolate ligase (ADP-forming) | a tetrahydrofolate + ATP + formate → an N10-formyltetrahydrofolate + ADP + phosphate | cytosol | - | (H_paniculata_contig702_14970_1) or (H_paniculata_contig348_9280_1) or (H_paniculata_contig82045_16232_1 and H_paniculata_contig135_2170_1) or (H_paniculata_contig82045_16232_1) or (H_paniculata_contig135_2170_1) or (H_paniculata_contig82045_16232_1 and H_paniculata_contig135_2170_1 and H_paniculata_contig348_9280_1) | -
glycine synthase | glycine + a tetrahydrofolate + NAD+ ⇌ a 5,10-methylenetetrahydrofolate + ammonium + CO2 + NADH | cytosol | - | H_paniculata_contig10390_262_1 | -
5,10-Methylenetetrahydrofolate:glycine hydroxymethyltransferase | L-serine + a tetrahydrofolate ⇌ glycine + a 5,10-methylenetetrahydrofolate + H2O | cytosol | - | (H_paniculata_contig13371_2109_1) or (H_paniculata_contig1672_3793_1) or (H_paniculata_contig34123_9116_1 and H_paniculata_contig36738_9712_1) | -
5,10-Methylenetetrahydrofolate:dUMP C-methyltransferase | a 5,10-methylenetetrahydrofolate + dUMP → dTMP + a 7,8-dihydrofolate | cytosol | - | (H_paniculata_contig2337_6306_1) or (H_paniculata_contig12227_1419_1) or (H_paniculata_contig475_11797_1) | -
5,6,7,8-Tetrahydrofolate:NADP+ oxidoreductase | a 7,8-dihydrofolate + NADPH + H+ → a tetrahydrofolate + NADP+ | cytosol | - | (H_paniculata_contig475_11797_1) or (H_paniculata_contig12227_1419_1) | -

Genes: H_paniculata_contig1666_3760_1, H_paniculata_contig475_11798_1, H_paniculata_contig475_11797_1, H_paniculata_contig12227_1419_1, H_paniculata_contig702_14970_1, H_paniculata_contig348_9280_1, H_paniculata_contig82045_16232_1, H_paniculata_contig135_2170_1, H_paniculata_contig10390_262_1, H_paniculata_contig13371_2109_1, H_paniculata_contig1672_3793_1, H_paniculata_contig34123_9116_1, H_paniculata_contig36738_9712_1, H_paniculata_contig3900_10168_1, H_paniculata_contig15147_3042_1, H_paniculata_contig7986_16005_1, H_paniculata_contig3900_10169_1, H_paniculata_contig5478_12940_1, H_paniculata_contig2337_6306_1